IMP biosynthesis via salvage pathway in Nonomuraea aridisoli

Class: Purine metabolism. Proteins placed by automatic annotation (unreviewed entries).

Sub-pathway: IMP from hypoxanthine
Step 1 of 1: hypoxanthine phosphoribosyltransferase (EC 2.4.2.8). Genes: hpt (C1J01_35885, A0A2W2EF15)
  GMP + diphosphate = guanine + 5-phospho-alpha-D-ribose 1-diphosphate [RHEA:25424]
  IMP + diphosphate = hypoxanthine + 5-phospho-alpha-D-ribose 1-diphosphate [RHEA:17973]
